One subsystem of Leucobacter sp. isolate H4 (Dengtongchu/Genome-metabolic-model), a genome-scale metabolic model of Leucobacter sp.: 5 reactions and 2 genes.
The model file names no subsystems; reactions are grouped by the subsystem or pathway that their identifiers have in BiGG, VMH, KEGG or MetaCyc, so a group may be only a fragment of its pathway.

1. Adenylate kinase (d form)
   DAMP + DATP <=> 2 DADP  (cytosol)
   Genes: XPP27871_1
   MetaNetX MNXR95454

2. ADPglucose diphosphatase, EC 3.6.1.13, 3.6.1.21, 3.6.1.9
   ADPglucose + H2O => AMP + D-Glucose 1-phosphate + 2 H+  (cytosol)
   KEGG R00951; MetaNetX MNXR95478

3. 3'-Phospho-5'-adenylyl sulfate 3'-phosphohydrolase, EC 3.1.3.7
   H2O + 3'-Phosphoadenylyl sulfate => Adenosine 5'-phosphosulfate + Phosphate  (cytosol)
   KEGG R00508; MetaNetX MNXR96322

4. Nucleoside-diphosphatase (dUDP), EC 3.6.1.23
   DUDP + H2O => DUMP + H+ + Phosphate  (cytosol)
   MetaNetX MNXR101932

5. Nucleoside-diphosphate kinase (ATP dIDP), EC 2.7.4.6
   ATP + DIDP; 2'-deoxyinosine-5'-diphosphate(3-) <=> ADP + DITP(4-)  (cytosol)
   Genes: XPP25878_1
   Rhea 30939, 30940; KEGG R03530; MetaNetX MNXR101934

Subsystem: Nucleotides